Glycolysis in Rhinocladiella mackenziei CBS 650.93

Class: Carbohydrate degradation. Proteins placed by automatic annotation (unreviewed entries).

Sub-pathway: D-glyceraldehyde 3-phosphate and glycerone phosphate from D-glucose
Step 1 of 4: hexokinase (EC 2.7.1.1). Genes: Z518_07128 (A0A0D2J3N5)
  a D-hexose + ATP = a D-hexose 6-phosphate + ADP + H(+) [RHEA:22740]
  D-fructose + ATP = D-fructose 6-phosphate + ADP + H(+) [RHEA:16125]
Step 2 of 4: glucose-6-phosphate isomerase (EC 5.3.1.9). Genes: pgi (Z518_08777, A0A0D2IAE7)
  alpha-D-glucose 6-phosphate = beta-D-fructose 6-phosphate [RHEA:11816]
Step 3 of 4: 6-phosphofructokinase (EC 2.7.1.11). Genes: Z518_04714 (A0A0D2H8F2)
  beta-D-fructose 6-phosphate + ATP = beta-D-fructose 1,6-bisphosphate + ADP + H(+) [RHEA:16109]
Step 4 of 4: fructose-bisphosphate aldolase (EC 4.1.2.13). Genes: Z518_01718 (A0A0D2IX93), Z518_06620 (A0A0D2J2E9)
  beta-D-fructose 1,6-bisphosphate = D-glyceraldehyde 3-phosphate + dihydroxyacetone phosphate [RHEA:14729]

Sub-pathway: D-glyceraldehyde 3-phosphate from glycerone phosphate
Step 1 of 1: triose-phosphate isomerase (EC 5.3.1.1). Genes: Z518_03023 (A0A0D2G1F6), Z518_08582 (A0A0D2J187)
  D-glyceraldehyde 3-phosphate = dihydroxyacetone phosphate [RHEA:18585]

Sub-pathway: pyruvate from D-glyceraldehyde 3-phosphate
Step 1 of 5: glyceraldehyde-3-phosphate dehydrogenase (phosphorylating) (EC 1.2.1.12); glyceraldehyde-3-phosphate dehydrogenase (NAD(P)(+)) (phosphorylating) (EC 1.2.1.59). Genes: Z518_05260 (A0A0D2FQB7)
  D-glyceraldehyde 3-phosphate + phosphate + NAD(+) = (2R)-3-phospho-glyceroyl phosphate + NADH + H(+) [RHEA:10300]
Step 3 of 5: phosphoglycerate mutase (2,3-diphosphoglycerate-dependent) (EC 5.4.2.11); phosphoglycerate mutase (2,3-diphosphoglycerate-independent) (EC 5.4.2.12). Genes: Z518_09973 (A0A0D2GRH0)
  (2R)-2-phosphoglycerate = (2R)-3-phosphoglycerate [RHEA:15901]
Step 4 of 5: phosphopyruvate hydratase (EC 4.2.1.11). Genes: Z518_03144 (A0A0D2HDC8), Z518_10605 (A0A0D2IUS0)
  (2R)-2-phosphoglycerate = phosphoenolpyruvate + H2O [RHEA:10164]
Step 5 of 5: pyruvate kinase (EC 2.7.1.40). Genes: Z518_10299 (A0A0D2FDK3)
  pyruvate + ATP = phosphoenolpyruvate + ADP + H(+) [RHEA:18157]

Not placed at a step:
Other members. Genes: Z518_00461 (A0A0D2G404), Z518_05286 (A0A0D2H1V8), Z518_08553 (A0A0D2IH38)
